Organism: Davidia involucrata
Source: MapMan bin assignment (PLAZA 5.0)

Genes assigned to this bin (4):
Dinv16397, Dinv34672, Dinv32190, Dinv30681

MapMan bin: RNA processing > pre-mRNA splicing > U2-type-intron-specific major spliceosome > U1 small nuclear ribonucleoprotein particle (snRNP) > accessory protein activities > pre-mRNA-processing protein (PRP39)
Identifier: 16.2.1.1.5.3
Parent bin: RNA processing > pre-mRNA splicing > U2-type-intron-specific major spliceosome > U1 small nuclear ribonucleoprotein particle (snRNP) > accessory protein activities
